Organism: Neotabrizicola shimadae. Proteins placed by automatic annotation (unreviewed entries).

Sub-pathway: acetyl-CoA from acetate
Step 1 of 2: acetate kinase (EC 2.7.2.1). Genes: ackA (JO391_11150, A0A8G0ZTA9), ackA (JO391_00265, A0A8G1EDA8)
  acetate + ATP = acetyl phosphate + ADP [RHEA:11352]

Pathway: acetyl-CoA biosynthesis (metabolic intermediate biosynthesis) in Neotabrizicola shimadae.
